EIF5A hypusination in Planoprotostelium fungivorum

Class: Protein modification. Proteins placed by automatic annotation (unreviewed entries).

Member: deoxyhypusine monooxygenase (EC 1.14.99.29). Genes: PROFUN_15683 (A0A2P6MV31)
  [eIF5A protein]-deoxyhypusine + AH2 + O2 = [eIF5A protein]-hypusine + A + H2O [RHEA:14101]
